Pathway: O-Antigen nucleotide sugar biosynthesis - Cyanobacterium stanieri
KEGG pathway csn00541
Organism: Cyanobacterium stanieri (Prokaryotes > Bacteria > Cyanobacteriota > Cyanobacterium)
The steps and any description are KEGG's general ones. This genome's genes are matched to them by orthology.
Class: Metabolism > Glycan biosynthesis and metabolism

dTDP-L-Rha biosynthesis, Glc-1P => dTDP-L-Rha (module M00793, complete in this genome):
Step 1: D-Glucose 1-phosphate => dTDP-glucose. dTTP + D-Glucose 1-phosphate <=> Diphosphate + dTDP-glucose (R02328, EC 2.7.7.24). Catalysed by glucose-1-phosphate thymidylyltransferase: Cyast_2077.
Step 2: dTDP-glucose => dTDP-4-oxo-6-deoxy-D-glucose. dTDP-glucose <=> dTDP-4-oxo-6-deoxy-D-glucose + H2O (R06513, EC 4.2.1.46). Catalysed by dTDP-glucose 4,6-dehydratase: Cyast_2075.
Step 3: dTDP-4-oxo-6-deoxy-D-glucose <=> dTDP-4-dehydro-beta-L-rhamnose (R06514, EC 5.1.3.13). Catalysed by dTDP-4-dehydrorhamnose 3,5-epimerase/reductase: Cyast_2076.
Step 4: dTDP-4-dehydro-beta-L-rhamnose => dTDP-L-rhamnose. dTDP-L-rhamnose + NADP+ <=> dTDP-4-dehydro-beta-L-rhamnose + NADPH + H+ (R02777, EC 1.1.1.133). Catalysed by dTDP-4-dehydrorhamnose 3,5-epimerase/reductase: Cyast_2076.

GDP-L-Fuc biosynthesis, GDP-Man => GDP-L-Fuc (module M01016, complete in this genome):
Step 1: GDP-mannose => GDP-4-dehydro-6-deoxy-D-mannose. GDP-mannose <=> GDP-4-dehydro-6-deoxy-D-mannose + H2O (R00888, EC 4.2.1.47). Catalysed by GDPmannose 4,6-dehydratase: Cyast_1161, Cyast_1253.
Step 2: GDP-4-dehydro-6-deoxy-D-mannose => GDP-L-fucose. GDP-L-fucose + NADP+ <=> GDP-4-dehydro-6-deoxy-D-mannose + NADPH + H+ (R05692, EC 1.1.1.271). Catalysed by GDP-L-fucose synthase: Cyast_0429.

Further reactions:
UDP-glucose => UDP-glucuronate. UDP-glucose + H2O + 2 NAD+ <=> UDP-glucuronate + 2 NADH + 2 H+ (R00286, EC 1.1.1.22). Catalysed by UDPglucose 6-dehydrogenase: Cyast_0885.
UDP-N-acetyl-alpha-D-glucosamine <=> UDP-N-acetyl-D-mannosamine (R00420, EC 5.1.3.14). Catalysed by UDP-N-acetylglucosamine 2-epimerase (non-hydrolysing): Cyast_0477.
D-Mannose 1-phosphate <=> GDP-mannose. GTP + D-Mannose 1-phosphate <=> Diphosphate + GDP-mannose (R00885, EC 2.7.7.13). Catalysed by mannose-1-phosphate guanylyltransferase: Cyast_2313.
N-Acetyl-alpha-D-glucosamine 1-phosphate => UDP-N-acetyl-alpha-D-glucosamine. UTP + N-Acetyl-alpha-D-glucosamine 1-phosphate <=> Diphosphate + UDP-N-acetyl-alpha-D-glucosamine (R00416, EC 2.7.7.23). Catalysed by bifunctional UDP-N-acetylglucosamine pyrophosphorylase / glucosamine-1-phosphate N-acetyltransferase: Cyast_0076.

Other genes on the map:
Cyast_0545: UDP-galactose 4-epimerase [K01784; EC 5.1.3.2]
Cyast_0712: NAD-dependent epimerase/dehydratase [K08679; EC 5.1.3.6]
Cyast_1406: mannose-6-phosphate isomerase, type 2 [K01809; EC 5.3.1.8]
Cyast_1794: mannose-6-phosphate isomerase, type 2 [K01809; EC 5.3.1.8]

Modules complete in this genome:
dTDP-L-Rha biosynthesis, Glc-1P => dTDP-L-Rha (M00793)
GDP-L-Fuc biosynthesis, GDP-Man => GDP-L-Fuc (M01016)
